# Peinf101Scf01285g05004 targets (part 2 of 2)

Organism: Petunia inflata
Source: PlantRegMap
Method: promoter scan with the factor's binding motif, no further support

Genes with the motif in their promoter, continued:
Peinf101Scf00930g05002 Peinf101Scf00930g11010 Peinf101Scf00930g12006 Peinf101Scf00930g17014 Peinf101Scf00931g03017 Peinf101Scf00931g03025 Peinf101Scf00931g05009 Peinf101Scf00936g03009 Peinf101Scf00946g03006 Peinf101Scf00949g01005 Peinf101Scf00951g04019 Peinf101Scf00951g09001 Peinf101Scf00957g01004 Peinf101Scf00957g01010 Peinf101Scf00957g02023 Peinf101Scf00957g02037 Peinf101Scf00959g00016 Peinf101Scf00959g03008 Peinf101Scf00959g06016 Peinf101Scf00959g08016 Peinf101Scf00959g12012 Peinf101Scf00961g06025 Peinf101Scf00961t10001 Peinf101Scf00962g00018 Peinf101Scf00962g04005
Peinf101Scf00962g04032 Peinf101Scf00962g06017 Peinf101Scf00962g11030 Peinf101Scf00962g12026 Peinf101Scf00962g13028 Peinf101Scf00962g15017 Peinf101Scf00962g16028 Peinf101Scf00962g16031 Peinf101Scf00962g18032 Peinf101Scf00962g23029 Peinf101Scf00962g23034 Peinf101Scf00962g24023 Peinf101Scf00962g24033 Peinf101Scf00962g26062 Peinf101Scf00963g00009 Peinf101Scf00963g00010 Peinf101Scf00963t00001 Peinf101Scf00965g00009 Peinf101Scf00967g08014 Peinf101Scf00968g01016 Peinf101Scf00968g03017 Peinf101Scf00969g00001 Peinf101Scf00969g05018 Peinf101Scf00969g06010 Peinf101Scf00969g06020
Peinf101Scf00973g02006 Peinf101Scf00974g19002 Peinf101Scf00974g22010 Peinf101Scf00978g00011 Peinf101Scf00978g00020 Peinf101Scf00981g01037 Peinf101Scf00982g01001 Peinf101Scf00982g06004 Peinf101Scf00982g06019 Peinf101Scf00985g00001 Peinf101Scf00985g05003 Peinf101Scf00985g08018 Peinf101Scf00992g04022 Peinf101Scf00992g04034 Peinf101Scf00998g01005 Peinf101Scf00998g01016 Peinf101Scf00999g03048 Peinf101Scf01007g07016 Peinf101Scf01009g04004 Peinf101Scf01016g05003 Peinf101Scf01018g03013 Peinf101Scf01020g00017 Peinf101Scf01020g02007 Peinf101Scf01020g02038 Peinf101Scf01022g08006
Peinf101Scf01025g00002 Peinf101Scf01027g00015 Peinf101Scf01032g04006 Peinf101Scf01033g00010 Peinf101Scf01033g05008 Peinf101Scf01035g01031 Peinf101Scf01035g02031 Peinf101Scf01035g06064 Peinf101Scf01036g00009 Peinf101Scf01040g00001 Peinf101Scf01043g01016 Peinf101Scf01043g04015 Peinf101Scf01043g05003 Peinf101Scf01044g03029 Peinf101Scf01044g05033 Peinf101Scf01046g00012 Peinf101Scf01057g02013 Peinf101Scf01057g03031 Peinf101Scf01061g10014 Peinf101Scf01061g10018 Peinf101Scf01063g02012 Peinf101Scf01063g07017 Peinf101Scf01063g10003 Peinf101Scf01068g01018 Peinf101Scf01071g01029
Peinf101Scf01077g05002 Peinf101Scf01077g06019 Peinf101Scf01077g08006 Peinf101Scf01077g14002 Peinf101Scf01077g16004 Peinf101Scf01077g17027 Peinf101Scf01077g17031 Peinf101Scf01077g20024 Peinf101Scf01097g09004 Peinf101Scf01098g00004 Peinf101Scf01099g00008 Peinf101Scf01099g04002 Peinf101Scf01105g00009 Peinf101Scf01106g00015 Peinf101Scf01110g01015 Peinf101Scf01115g00015 Peinf101Scf01119g00012 Peinf101Scf01123g06009 Peinf101Scf01126g02023 Peinf101Scf01130g00034 Peinf101Scf01130g00050 Peinf101Scf01136g04013 Peinf101Scf01142g01027 Peinf101Scf01142g02027 Peinf101Scf01142g05050
Peinf101Scf01142g06036 Peinf101Scf01142g07031 Peinf101Scf01142g08057 Peinf101Scf01142g09050 Peinf101Scf01151g00024 Peinf101Scf01154g03028 Peinf101Scf01154g04007 Peinf101Scf01154g04014 Peinf101Scf01163g03021 Peinf101Scf01164g07013 Peinf101Scf01164g10011 Peinf101Scf01166g04025 Peinf101Scf01168g02012 Peinf101Scf01169g01018 Peinf101Scf01171g00015 Peinf101Scf01172g02029 Peinf101Scf01172g02030 Peinf101Scf01175g03034 Peinf101Scf01175g05033 Peinf101Scf01175g07020 Peinf101Scf01175g07021 Peinf101Scf01177g01003 Peinf101Scf01177g05010 Peinf101Scf01178g02009 Peinf101Scf01178g05006
Peinf101Scf01178g06005 Peinf101Scf01179g00001 Peinf101Scf01179g01009 Peinf101Scf01180g02015 Peinf101Scf01180g03006 Peinf101Scf01182g00009 Peinf101Scf01186g02026 Peinf101Scf01186g03003 Peinf101Scf01186g03019 Peinf101Scf01186g04041 Peinf101Scf01186g05018 Peinf101Scf01186g07019 Peinf101Scf01190g02028 Peinf101Scf01192g02040 Peinf101Scf01192g04049 Peinf101Scf01192g07039 Peinf101Scf01192g08043 Peinf101Scf01195g06016 Peinf101Scf01198g00019 Peinf101Scf01199g03007 Peinf101Scf01199g04009 Peinf101Scf01199g14006 Peinf101Scf01200g09012 Peinf101Scf01200g09019 Peinf101Scf01200g09021
Peinf101Scf01202g01006 Peinf101Scf01203g04011 Peinf101Scf01203g11009 Peinf101Scf01203g11016 Peinf101Scf01203g11017 Peinf101Scf01204g00035 Peinf101Scf01206g00017 Peinf101Scf01208g02008 Peinf101Scf01208g02034 Peinf101Scf01208g03006 Peinf101Scf01208g07034 Peinf101Scf01208g08018 Peinf101Scf01208g08022 Peinf101Scf01214g04055 Peinf101Scf01218g14013 Peinf101Scf01221g00015 Peinf101Scf01222g01013 Peinf101Scf01226g00006 Peinf101Scf01226g01044 Peinf101Scf01230g00004 Peinf101Scf01230g02037 Peinf101Scf01234g02005 Peinf101Scf01234g02016 Peinf101Scf01234g03001 Peinf101Scf01234g04002
Peinf101Scf01234g05029 Peinf101Scf01234g07003 Peinf101Scf01234g08031 Peinf101Scf01234g08048 Peinf101Scf01234g09046 Peinf101Scf01234g10005 Peinf101Scf01241g15008 Peinf101Scf01254g07011 Peinf101Scf01254g10015 Peinf101Scf01262g08002 Peinf101Scf01262g08023 Peinf101Scf01267g01040 Peinf101Scf01270g02011 Peinf101Scf01271g02040 Peinf101Scf01271g03042 Peinf101Scf01271g06030 Peinf101Scf01271g06034 Peinf101Scf01271g07035 Peinf101Scf01271g07038 Peinf101Scf01271g07056 Peinf101Scf01271g08028 Peinf101Scf01271g08030 Peinf101Scf01271g10020 Peinf101Scf01271g10033 Peinf101Scf01272g04037
Peinf101Scf01272g05027 Peinf101Scf01275g01010 Peinf101Scf01278g01006 Peinf101Scf01278g03014 Peinf101Scf01278g08036 Peinf101Scf01278g09059 Peinf101Scf01278g09076 Peinf101Scf01279g01015 Peinf101Scf01279g02012 Peinf101Scf01289g06017 Peinf101Scf01292g02029 Peinf101Scf01292g07043 Peinf101Scf01294g02002 Peinf101Scf01294g03009 Peinf101Scf01294g03038 Peinf101Scf01294g05022 Peinf101Scf01294g07063 Peinf101Scf01303g00002 Peinf101Scf01304g01001 Peinf101Scf01306g00002 Peinf101Scf01309g00015 Peinf101Scf01309g00018 Peinf101Scf01317g02034 Peinf101Scf01317g04020 Peinf101Scf01317g11020
Peinf101Scf01317g12051 Peinf101Scf01318g01004 Peinf101Scf01320g02009 Peinf101Scf01329g00012 Peinf101Scf01329g01015 Peinf101Scf01329g05003 Peinf101Scf01329g11017 Peinf101Scf01329g12001 Peinf101Scf01329g12031 Peinf101Scf01329t04001 Peinf101Scf01347g00025 Peinf101Scf01348g03022 Peinf101Scf01349g09016 Peinf101Scf01349g09017 Peinf101Scf01349g10031 Peinf101Scf01353g02007 Peinf101Scf01353g02037 Peinf101Scf01355g00018 Peinf101Scf01356g00013 Peinf101Scf01358g00004 Peinf101Scf01359g00007 Peinf101Scf01365g02024 Peinf101Scf01367g02003 Peinf101Scf01368g05019 Peinf101Scf01368g06023
Peinf101Scf01368g06029 Peinf101Scf01371g00016 Peinf101Scf01375g00014 Peinf101Scf01380g02032 Peinf101Scf01380g02033 Peinf101Scf01380g03013 Peinf101Scf01380g03015 Peinf101Scf01380g03024 Peinf101Scf01380g04018 Peinf101Scf01380g04035 Peinf101Scf01380g04042 Peinf101Scf01380g06007 Peinf101Scf01380g08029 Peinf101Scf01380g08057 Peinf101Scf01384g00004 Peinf101Scf01390g00010 Peinf101Scf01392g00006 Peinf101Scf01393g00009 Peinf101Scf01393g08039 Peinf101Scf01427g01009 Peinf101Scf01427g01020 Peinf101Scf01427g06004 Peinf101Scf01427g07009 Peinf101Scf01428g03008 Peinf101Scf01429g00014
Peinf101Scf01434g00002 Peinf101Scf01436g01032 Peinf101Scf01436g01035 Peinf101Scf01436g05010 Peinf101Scf01436g09022 Peinf101Scf01438g02017 Peinf101Scf01440g00005 Peinf101Scf01447g01021 Peinf101Scf01447g04006 Peinf101Scf01452g00014 Peinf101Scf01452g01020 Peinf101Scf01452g03024 Peinf101Scf01452g09016 Peinf101Scf01452g13036 Peinf101Scf01452g14036 Peinf101Scf01453g00004 Peinf101Scf01458g00002 Peinf101Scf01460g00001 Peinf101Scf01464g00025 Peinf101Scf01466g00004 Peinf101Scf01468g00003 Peinf101Scf01468g00031 Peinf101Scf01468g03039 Peinf101Scf01468g04009 Peinf101Scf01468g06034
Peinf101Scf01468g07023 Peinf101Scf01468g08055 Peinf101Scf01468g09042 Peinf101Scf01469g02001 Peinf101Scf01474g00010 Peinf101Scf01474g01007 Peinf101Scf01475g00005 Peinf101Scf01479g00002 Peinf101Scf01479g01002 Peinf101Scf01482g02029 Peinf101Scf01482g02034 Peinf101Scf01482g04034 Peinf101Scf01482g05036 Peinf101Scf01482g05037 Peinf101Scf01482g05038 Peinf101Scf01482g09021 Peinf101Scf01482g09024 Peinf101Scf01482g11036 Peinf101Scf01482g12033 Peinf101Scf01482g14028 Peinf101Scf01482g14032 Peinf101Scf01482g15035 Peinf101Scf01482g15042 Peinf101Scf01487g02001 Peinf101Scf01502g02019
Peinf101Scf01502g04020 Peinf101Scf01503g01016 Peinf101Scf01510g00005 Peinf101Scf01510g01019 Peinf101Scf01510g02027 Peinf101Scf01510g02034 Peinf101Scf01514g00009 Peinf101Scf01514g03019 Peinf101Scf01519g00005 Peinf101Scf01519g08003 Peinf101Scf01520g00002 Peinf101Scf01520g00005 Peinf101Scf01521g02003 Peinf101Scf01527g00002 Peinf101Scf01528g02020 Peinf101Scf01528g02023 Peinf101Scf01533g00004 Peinf101Scf01533g01032 Peinf101Scf01533g03054 Peinf101Scf01533g03062 Peinf101Scf01533g04027 Peinf101Scf01533g04040 Peinf101Scf01533g05013 Peinf101Scf01533g05067 Peinf101Scf01533g05080
Peinf101Scf01533g05084 Peinf101Scf01533t05001 Peinf101Scf01538g02028 Peinf101Scf01543g00033 Peinf101Scf01546g00001 Peinf101Scf01550g01007 Peinf101Scf01553t01002 Peinf101Scf01556g01002 Peinf101Scf01556g01034 Peinf101Scf01556g02006 Peinf101Scf01556g03037 Peinf101Scf01556g04025 Peinf101Scf01556g06028 Peinf101Scf01556g06032 Peinf101Scf01556g08050 Peinf101Scf01556g09027 Peinf101Scf01564g00018 Peinf101Scf01564g00021 Peinf101Scf01572g00010 Peinf101Scf01574g01001 Peinf101Scf01577g03001 Peinf101Scf01579g00007 Peinf101Scf01579g04026 Peinf101Scf01580g06042 Peinf101Scf01605g07010
Peinf101Scf01609g00005 Peinf101Scf01611g04001 Peinf101Scf01614g01003 Peinf101Scf01614g01043 Peinf101Scf01617g01032 Peinf101Scf01622g00008 Peinf101Scf01622g00025 Peinf101Scf01622g00029 Peinf101Scf01624g00001 Peinf101Scf01632g00029 Peinf101Scf01632g02013 Peinf101Scf01632g02016 Peinf101Scf01632g05020 Peinf101Scf01632g05038 Peinf101Scf01633g00022 Peinf101Scf01633g01001 Peinf101Scf01633g01027 Peinf101Scf01633g04036 Peinf101Scf01633g05017 Peinf101Scf01633g05021 Peinf101Scf01633g06008 Peinf101Scf01633g07003 Peinf101Scf01633g08028 Peinf101Scf01633g10044 Peinf101Scf01633g11008
Peinf101Scf01633g11068 Peinf101Scf01645g01026 Peinf101Scf01648g02007 Peinf101Scf01670t02001 Peinf101Scf01671g01014 Peinf101Scf01688g02011 Peinf101Scf01688g02027 Peinf101Scf01689g00017 Peinf101Scf01694g00001 Peinf101Scf01697g00007 Peinf101Scf01706g01020 Peinf101Scf01707g00007 Peinf101Scf01724g05022 Peinf101Scf01724g05023 Peinf101Scf01730g00030 Peinf101Scf01732g05009 Peinf101Scf01733g00012 Peinf101Scf01734g02028 Peinf101Scf01734g03013 Peinf101Scf01734g04039 Peinf101Scf01734g04040 Peinf101Scf01734g04041 Peinf101Scf01734g05019 Peinf101Scf01737g03010 Peinf101Scf01737g03037
Peinf101Scf01741g05005 Peinf101Scf01741g06009 Peinf101Scf01748g00005 Peinf101Scf01748g00012 Peinf101Scf01767g01041 Peinf101Scf01767g01046 Peinf101Scf01767g01047 Peinf101Scf01772g02013 Peinf101Scf01775g08002 Peinf101Scf01775g09029 Peinf101Scf01777g01016 Peinf101Scf01784g02023 Peinf101Scf01786g00008 Peinf101Scf01786g02026 Peinf101Scf01786g04007 Peinf101Scf01786g06006 Peinf101Scf01786g06022 Peinf101Scf01786g06023 Peinf101Scf01786g07021 Peinf101Scf01786g08026 Peinf101Scf01786g09047 Peinf101Scf01786g09056 Peinf101Scf01786g09061 Peinf101Scf01794g14018 Peinf101Scf01794g16003
Peinf101Scf01798g00004 Peinf101Scf01804g00021 Peinf101Scf01810g03014 Peinf101Scf01810g03015 Peinf101Scf01820g01005 Peinf101Scf01822g03017 Peinf101Scf01822g06016 Peinf101Scf01830g00014 Peinf101Scf01832g00006 Peinf101Scf01833g01006 Peinf101Scf01836g00014 Peinf101Scf01836g09022 Peinf101Scf01838g00001 Peinf101Scf01844g00036 Peinf101Scf01844g05030 Peinf101Scf01844g07018 Peinf101Scf01849g01002 Peinf101Scf01853g02021 Peinf101Scf01860g00013 Peinf101Scf01862g04057 Peinf101Scf01863g00014 Peinf101Scf01870g00012 Peinf101Scf01876g00005 Peinf101Scf01878g05017 Peinf101Scf01889g01046
Peinf101Scf01889g07050 Peinf101Scf01889g08034 Peinf101Scf01889g09042 Peinf101Scf01889g11042 Peinf101Scf01889g12030 Peinf101Scf01889g16038 Peinf101Scf01892g00017 Peinf101Scf01914g00021 Peinf101Scf01932g00003 Peinf101Scf01933g04011 Peinf101Scf01934g00008 Peinf101Scf01939g00008 Peinf101Scf01940g00007 Peinf101Scf01945g09024 Peinf101Scf01964g01030 Peinf101Scf01969g00027 Peinf101Scf01969g00029 Peinf101Scf01969g01034 Peinf101Scf01969g02034 Peinf101Scf01969g02038 Peinf101Scf01969g03028 Peinf101Scf01976g01007 Peinf101Scf01980g00017 Peinf101Scf01981g00026 Peinf101Scf01985g03024
Peinf101Scf01997g03024 Peinf101Scf02008g00037 Peinf101Scf02008g01006 Peinf101Scf02008g01023 Peinf101Scf02008g01024 Peinf101Scf02008g01039 Peinf101Scf02008g03021 Peinf101Scf02008g05008 Peinf101Scf02008g05040 Peinf101Scf02008g05046 Peinf101Scf02016g00007 Peinf101Scf02016g04023 Peinf101Scf02018g00018 Peinf101Scf02030g04015 Peinf101Scf02030g08045 Peinf101Scf02035g00024 Peinf101Scf02040g00020 Peinf101Scf02044g00009 Peinf101Scf02046g00011 Peinf101Scf02053g00008 Peinf101Scf02053g00016 Peinf101Scf02073g00021 Peinf101Scf02075g00009 Peinf101Scf02092g02028 Peinf101Scf02093g03024
Peinf101Scf02102g00011 Peinf101Scf02105g01003 Peinf101Scf02107g02046 Peinf101Scf02107g02050 Peinf101Scf02109g00020 Peinf101Scf02122g00018 Peinf101Scf02122g00020 Peinf101Scf02131g00001 Peinf101Scf02137g00050 Peinf101Scf02138g03040 Peinf101Scf02148g00001 Peinf101Scf02160g00004 Peinf101Scf02160g00007 Peinf101Scf02160g01015 Peinf101Scf02160g01018 Peinf101Scf02161g00031 Peinf101Scf02161g00044 Peinf101Scf02166g00009 Peinf101Scf02175g00006 Peinf101Scf02197g00006 Peinf101Scf02206g00009 Peinf101Scf02206g06008 Peinf101Scf02206g06026 Peinf101Scf02206g06030 Peinf101Scf02215g01005
Peinf101Scf02218g00004 Peinf101Scf02223g00017 Peinf101Scf02234g00020 Peinf101Scf02235g08019 Peinf101Scf02239g00010 Peinf101Scf02242g01030 Peinf101Scf02242g01031 Peinf101Scf02242g02040 Peinf101Scf02246g02027 Peinf101Scf02246g02030 Peinf101Scf02251g01012 Peinf101Scf02254g00012 Peinf101Scf02269g00022 Peinf101Scf02269g00023 Peinf101Scf02272g00012 Peinf101Scf02279g03024 Peinf101Scf02279g04046 Peinf101Scf02288g02005 Peinf101Scf02288g05013 Peinf101Scf02289g00005 Peinf101Scf02292g05001 Peinf101Scf02292g05002 Peinf101Scf02312g01029 Peinf101Scf02312g01035 Peinf101Scf02312g02030
Peinf101Scf02312g03017 Peinf101Scf02312g04084 Peinf101Scf02316g00001 Peinf101Scf02317g00066 Peinf101Scf02318g00010 Peinf101Scf02318g02027 Peinf101Scf02318g02060 Peinf101Scf02318g03018 Peinf101Scf02318g03047 Peinf101Scf02318g06025 Peinf101Scf02318g09029 Peinf101Scf02318g11061 Peinf101Scf02318g11062 Peinf101Scf02318g11065 Peinf101Scf02318g11080 Peinf101Scf02321g00005 Peinf101Scf02326t03001 Peinf101Scf02332g02001 Peinf101Scf02339g09012 Peinf101Scf02339g10034 Peinf101Scf02353g01024 Peinf101Scf02353g01031 Peinf101Scf02361g00002 Peinf101Scf02361g00023 Peinf101Scf02361g01037
Peinf101Scf02367g00008 Peinf101Scf02373g00004 Peinf101Scf02382g03057 Peinf101Scf02382g04039 Peinf101Scf02382g04041 Peinf101Scf02382g05036 Peinf101Scf02382g06022 Peinf101Scf02382g06034 Peinf101Scf02382g07040 Peinf101Scf02382g08035 Peinf101Scf02382g08047 Peinf101Scf02393g02016 Peinf101Scf02395g01018 Peinf101Scf02405g00002 Peinf101Scf02433g00010 Peinf101Scf02446g02028 Peinf101Scf02449g00001 Peinf101Scf02449g00009 Peinf101Scf02451g00001 Peinf101Scf02451g00023 Peinf101Scf02470g00016 Peinf101Scf02470g01020 Peinf101Scf02476g00021 Peinf101Scf02486g00011 Peinf101Scf02496g00008
Peinf101Scf02502g03037 Peinf101Scf02513g00003 Peinf101Scf02537g00026 Peinf101Scf02545g00002 Peinf101Scf02564g00002 Peinf101Scf02569g04007 Peinf101Scf02570g00006 Peinf101Scf02573g01018 Peinf101Scf02573g02023 Peinf101Scf02575g00011 Peinf101Scf02578g01005 Peinf101Scf02587g00024 Peinf101Scf02587g00027 Peinf101Scf02596g00033 Peinf101Scf02599g00010 Peinf101Scf02602g02017 Peinf101Scf02612g00004 Peinf101Scf02612g01006 Peinf101Scf02616g00012 Peinf101Scf02635g00010 Peinf101Scf02652g00047 Peinf101Scf02661g00019 Peinf101Scf02666g00017 Peinf101Scf02681g00018 Peinf101Scf02682g00042
Peinf101Scf02687g00046 Peinf101Scf02689g01024 Peinf101Scf02692g00011 Peinf101Scf02695g02052 Peinf101Scf02701g01018 Peinf101Scf02707g00012 Peinf101Scf02707g00032 Peinf101Scf02712g01016 Peinf101Scf02714g00009 Peinf101Scf02756g00030 Peinf101Scf02756g00031 Peinf101Scf02757g01047 Peinf101Scf02757g03064 Peinf101Scf02757g03065 Peinf101Scf02757g03072 Peinf101Scf02759g01003 Peinf101Scf02760g00025 Peinf101Scf02762g01016 Peinf101Scf02768g00022 Peinf101Scf02770g02012 Peinf101Scf02774g01021 Peinf101Scf02786g01030 Peinf101Scf02793g00017 Peinf101Scf02808g00016 Peinf101Scf02809g02033
Peinf101Scf02809g02035 Peinf101Scf02818g00020 Peinf101Scf02872g00016 Peinf101Scf02876g00023 Peinf101Scf02876g00071 Peinf101Scf02877g00033 Peinf101Scf02877g01043 Peinf101Scf02892g00022 Peinf101Scf02892g00025 Peinf101Scf02898g01034 Peinf101Scf02918g01029 Peinf101Scf02920g00018 Peinf101Scf02920g00032 Peinf101Scf02920g00033 Peinf101Scf02920g01006 Peinf101Scf02920g02028 Peinf101Scf02920g02058 Peinf101Scf02933g00005 Peinf101Scf02936g00011 Peinf101Scf02945g00001 Peinf101Scf02958g00002 Peinf101Scf02974g01024 Peinf101Scf02974g02029 Peinf101Scf03001g00011 Peinf101Scf03005g02013
Peinf101Scf03005g06010 Peinf101Scf03017g00023 Peinf101Scf03029g01015 Peinf101Scf03029g01025 Peinf101Scf03029g02006 Peinf101Scf03039g05011 Peinf101Scf03039g06038 Peinf101Scf03051g01016 Peinf101Scf03068g00003 Peinf101Scf03069g02006 Peinf101Scf03078g00008 Peinf101Scf03097g00033 Peinf101Scf03112g00007 Peinf101Scf03123g00011 Peinf101Scf03124g00004 Peinf101Scf03147g00017 Peinf101Scf03171g00023 Peinf101Scf03171g01033 Peinf101Scf03171g04003 Peinf101Scf03187g02002 Peinf101Scf03221g00019 Peinf101Scf03236g00010 Peinf101Scf03264g00005 Peinf101Scf03268g00006 Peinf101Scf03275g00003
Peinf101Scf03275g00006 Peinf101Scf03275g01030 Peinf101Scf03307g00028 Peinf101Scf03315g00002 Peinf101Scf03322g00003 Peinf101Scf03322g00010 Peinf101Scf03338g00007 Peinf101Scf03350g00011 Peinf101Scf03358g00019 Peinf101Scf03371g00023 Peinf101Scf03382g00052 Peinf101Scf03402g00016 Peinf101Scf03425g00009 Peinf101Scf03443g01005 Peinf101Scf03456g00005 Peinf101Scf03457g00010 Peinf101Scf03519g00014 Peinf101Scf03526g04018 Peinf101Scf03538g01020 Peinf101Scf03546g00024 Peinf101Scf03556g00037 Peinf101Scf03576g00008 Peinf101Scf03593g00011 Peinf101Scf03618g00005 Peinf101Scf03671g00012
Peinf101Scf03679g01004 Peinf101Scf03679g01030 Peinf101Scf03679g02003 Peinf101Scf03679g03027 Peinf101Scf03700g00035 Peinf101Scf03701g00009 Peinf101Scf03728g00004 Peinf101Scf03731g00008 Peinf101Scf03731g00034 Peinf101Scf03734g00005 Peinf101Scf03744g00028 Peinf101Scf03754g01026 Peinf101Scf03768g00015 Peinf101Scf03815g00013 Peinf101Scf03815g00048 Peinf101Scf03816g00011 Peinf101Scf03891g00004 Peinf101Scf03933g00011 Peinf101Scf04004g00004 Peinf101Scf04011g00019 Peinf101Scf04017g01075 Peinf101Scf04051g00009 Peinf101Scf04055g00018 Peinf101Scf04072g01003 Peinf101Scf04103g00003
Peinf101Scf04103g00072 Peinf101Scf04117g00020 Peinf101Scf04155g00011 Peinf101Scf04155g00014 Peinf101Scf04166g00019 Peinf101Scf04186g00003 Peinf101Scf04208g01010 Peinf101Scf04211g00004 Peinf101Scf04211g00006 Peinf101Scf04235g00003 Peinf101Scf04235g00025 Peinf101Scf04269g00014 Peinf101Scf04269g00026 Peinf101Scf04269g00035 Peinf101Scf04294g00010 Peinf101Scf04373g00024 Peinf101Scf04378g00009 Peinf101Scf04380g00034 Peinf101Scf04380g00048 Peinf101Scf04388g00001 Peinf101Scf04394g00020 Peinf101Scf04403g00028 Peinf101Scf04403g00029 Peinf101Scf04403g03052 Peinf101Scf04403g03073
Peinf101Scf04403g03076 Peinf101Scf04495g00045 Peinf101Scf04503g00013 Peinf101Scf04519g02009 Peinf101Scf04519g02063 Peinf101Scf04526g00009 Peinf101Scf04566g00012 Peinf101Scf04665g00001 Peinf101Scf04686g00020 Peinf101Scf04727g00011 Peinf101Scf04740g00009 Peinf101Scf04746g00008 Peinf101Scf04797g00005 Peinf101Scf04861g00004 Peinf101Scf04901g00005 Peinf101Scf04944g00010 Peinf101Scf04980g00001 Peinf101Scf05013g00009 Peinf101Scf05020g00038 Peinf101Scf05053g00004 Peinf101Scf05074g00001 Peinf101Scf05095g00007 Peinf101Scf05095g00009 Peinf101Scf05095g00026 Peinf101Scf05095g01046
Peinf101Scf05095g02047 Peinf101Scf05095g02066 Peinf101Scf05147g00009 Peinf101Scf05168g00052 Peinf101Scf05168g00074 Peinf101Scf05251g00010 Peinf101Scf05251t00001 Peinf101Scf05398g00008 Peinf101Scf05424g00018 Peinf101Scf05495g00053 Peinf101Scf05543g00007 Peinf101Scf05577g00034 Peinf101Scf05577g00074 Peinf101Scf05738g00029 Peinf101Scf05741g00003 Peinf101Scf05827g00007 Peinf101Scf05827g00008 Peinf101Scf05886g00001 Peinf101Scf05887g00010 Peinf101Scf05888g00024 Peinf101Scf05888g00038 Peinf101Scf05988g00014 Peinf101Scf06059g00006 Peinf101Scf06078g00004 Peinf101Scf06306g00013
Peinf101Scf06431t00001 Peinf101Scf06506g00037 Peinf101Scf06534g00010 Peinf101Scf06607g00019 Peinf101Scf06610g00035 Peinf101Scf06611g00010 Peinf101Scf06659g00003 Peinf101Scf06747g00018 Peinf101Scf06810g00024 Peinf101Scf06916g00035 Peinf101Scf07173g00024 Peinf101Scf07173g00026 Peinf101Scf07196g00004 Peinf101Scf07230g00002 Peinf101Scf07282g00006 Peinf101Scf07326g00024 Peinf101Scf07373g00014 Peinf101Scf07386g00014 Peinf101Scf07418g00001 Peinf101Scf07426g00005 Peinf101Scf07445g00005 Peinf101Scf07741g00009 Peinf101Scf07842g00007 Peinf101Scf07921g00009 Peinf101Scf08574g00011
Peinf101Scf08608g00007 Peinf101Scf08693g00027 Peinf101Scf08776g00017 Peinf101Scf08797g00004 Peinf101Scf09094g00011 Peinf101Scf09248g00006 Peinf101Scf09649g00006 Peinf101Scf09831g00008 Peinf101Scf10045g00002 Peinf101Scf10361g00003 Peinf101Scf10366g00013 Peinf101Scf11072g00004 Peinf101Scf11228g00001 Peinf101Scf11271g00005 Peinf101Scf11273g00003 Peinf101Scf11394g00016 Peinf101Scf11408g00010 Peinf101Scf11578g00004 Peinf101Scf11821g00012 Peinf101Scf12361g00001 Peinf101Scf12909g00005 Peinf101Scf14007g00002 Peinf101Scf14024g00006 Peinf101Scf14309g00004 Peinf101Scf14344g00001
Peinf101Scf15362t00001 Peinf101Scf16700g00004 Peinf101Scf17029g00005 Peinf101Scf18048g00001 Peinf101Scf18245g00003 Peinf101Scf20745g00003
